Chromatin organisation > histone chaperone activities > histone chaperone (NASP)
Calamus simplicifolius, MapMan bin assignment (PLAZA 5.0)

Identifier: 12.2.5
Parent bin: Chromatin organisation > histone chaperone activities

Genes assigned to this bin (2):
- CALSI_Maker00017965
- CALSI_Maker00025614
